Pathway: Tyrosine metabolism - Desulfolutivibrio sulfoxidireducens
KEGG pathway dsx00350
Organism: Desulfolutivibrio sulfoxidireducens (Prokaryotes > Bacteria > Thermodesulfobacteriota > Desulfolutivibrio)
Genes are placed on KEGG's reference pathway by orthology. The organism may not use every step.
Class: Metabolism > Amino acid metabolism

Reactions:
- L-Tyrosine <=> 3-(4-Hydroxyphenyl)pyruvate. L-Tyrosine + 2-Oxoglutarate <=> 3-(4-Hydroxyphenyl)pyruvate + L-Glutamate (R00734, EC 2.6.1.1, 2.6.1.9). Catalysed by aspartate aminotransferase: GD604_00560; histidinol-phosphate aminotransferase: hisC (GD604_02125); aspartate aminotransferase: GD604_13665.
- 3,4-Dihydroxy-L-phenylalanine => Dopamine. 3,4-Dihydroxy-L-phenylalanine <=> Dopamine + CO2 (R02080, EC 4.1.1.28). Catalysed by aromatic-L-amino-acid/L-tryptophan decarboxylase: GD604_13015.
- L-Tyrosine => Tyramine. L-Tyrosine <=> Tyramine + CO2 (R00736, EC 4.1.1.28). Catalysed by aromatic-L-amino-acid/L-tryptophan decarboxylase: GD604_13015.
- Succinate semialdehyde => Succinate. Succinate semialdehyde + NAD+ + H2O <=> Succinate + NADH + H+ (R00713, EC 1.2.1.16). Catalysed by succinate-semialdehyde dehydrogenase / glutarate-semialdehyde dehydrogenase: GD604_15380.
- Succinate semialdehyde => Succinate. Succinate semialdehyde + NADP+ + H2O <=> Succinate + NADPH + H+ (R00714, EC 1.2.1.16, 1.2.1.79). Catalysed by succinate-semialdehyde dehydrogenase / glutarate-semialdehyde dehydrogenase: GD604_15380.
- 3,4-Dihydroxyphenylethyleneglycol <=> 3,4-Dihydroxymandelaldehyde. 3,4-Dihydroxyphenylethyleneglycol + NAD+ <=> 3,4-Dihydroxymandelaldehyde + NADH + H+ (R04880, EC 1.1.1.1). Catalysed by acetaldehyde dehydrogenase / alcohol dehydrogenase: adhE (GD604_01505).
